One subsystem of EMBL GEMs Desulfovibrio ferrireducens DSM 16995, a genome-scale metabolic model of Desulfovibrio ferrireducens DSM 16995: 35 reactions and 26 genes.
The model file names no subsystems; reactions are grouped by the subsystem or pathway that their identifiers have in BiGG, VMH, KEGG or MetaCyc, so a group may be only a fragment of its pathway.

reaction | equation | compartment | EC | gene rule | PMID
Acetaldehyde reversible transport | Acetaldehyde [extracellular space] <-> Acetaldehyde [cytosol] | several | - | none (spontaneous) | -
L alanine reversible transport via proton symport | L-Alanine [extracellular space] + H+ [extracellular space] <-> L-Alanine [cytosol] + H+ [cytosol] | several | - | WP_092158426.1 | -
Alanine-Sodium symporter | L-Alanine [extracellular space] + Sodium [extracellular space] -> L-Alanine [cytosol] + Sodium [cytosol] | several | - | WP_092158426.1 | -
L-asparate transport via proton symport (3 H) | L-Aspartate [extracellular space] + 3 H+ [extracellular space] -> L-Aspartate [cytosol] + 3 H+ [cytosol] | several | - | WP_092158901.1 | -
Benzoate transport (diffusion) | Benzoate [extracellular space] <-> Benzoate [cytosol] | several | - | none (spontaneous) | -
Lysine/Cadaverine antiporter | 1,5-Diaminopentane [cytosol] + H+ [extracellular space] + L-Lysine [extracellular space] -> H+ [cytosol] + L-Lysine [cytosol] + 1,5-Diaminopentane [extracellular space] | several | - | WP_092158070.1 | -
Choline transport via proton symport | Choline [extracellular space] + H+ [extracellular space] <-> Choline [cytosol] + H+ [cytosol] | several | - | WP_092157375.1 or WP_092159448.1 | -
CO2 transporter via diffusion | CO2 [extracellular space] <-> CO2 [cytosol] | several | - | none (spontaneous) | -
Deoxyadenosine transport in via proton symport | Deoxyadenosine [extracellular space] + H+ [extracellular space] -> Deoxyadenosine [cytosol] + H+ [cytosol] | several | - | WP_092163459.1 | -
Deoxycytidine transport in via proton symport | Deoxycytidine [extracellular space] + H+ [extracellular space] -> Deoxycytidine [cytosol] + H+ [cytosol] | several | - | WP_092163459.1 | -
D lactate transport via proton symport | H+ [extracellular space] + D-Lactate [extracellular space] <-> H+ [cytosol] + D-Lactate [cytosol] | several | - | WP_092160773.1 | -
Deoxyuridine transport in via proton symport | Deoxyuridine [extracellular space] + H+ [extracellular space] -> Deoxyuridine [cytosol] + H+ [cytosol] | several | - | WP_092163459.1 | -
Fumarate transport via proton symport (3 H) | Fumarate [extracellular space] + 3 H+ [extracellular space] -> Fumarate [cytosol] + 3 H+ [cytosol] | several | - | WP_092158901.1 | -
Glycolate transport via proton symport, reversible | Glycolate [extracellular space] + H+ [extracellular space] <-> Glycolate [cytosol] + H+ [cytosol] | several | - | WP_092160773.1 | -
Glycerol transport via channel | Glycerol [cytosol] <-> Glycerol [extracellular space] | several | - | WP_092161742.1 | -
Glycine reversible transport via proton symport | Glycine [extracellular space] + H+ [extracellular space] <-> Glycine [cytosol] + H+ [cytosol] | several | - | WP_092158426.1 | -
Glutathione transport | Reduced glutathione [extracellular space] -> Reduced glutathione [cytosol] | several | - | - | -
H2O transport via diffusion | H2O [extracellular space] <-> H2O [cytosol] | several | - | none (spontaneous) | -
H2St | Hydrogen sulfide [extracellular space] <-> Hydrogen sulfide [cytosol] | several | - | none (spontaneous) | -
Potassium reversible transport  via proton symport | H+ [extracellular space] + Potassium [extracellular space] -> H+ [cytosol] + Potassium [cytosol] | several | - | WP_092159990.1 or WP_092161463.1 or WP_092162570.1 or (WP_092162568.1 and WP_092162570.1) | -
L lactate reversible transport via proton symport | H+ [extracellular space] + L-Lactate [extracellular space] <-> H+ [cytosol] + L-Lactate [cytosol] | several | - | WP_092160773.1 | -
Malate transport via proton symport (3 H) | 3 H+ [extracellular space] + L-Malate [extracellular space] -> 3 H+ [cytosol] + L-Malate [cytosol] | several | - | WP_092158901.1 | -
Sodium proton antiporter  HNA is 11 | Sodium [cytosol] + H+ [extracellular space] -> H+ [cytosol] + Sodium [extracellular space] | several | - | WP_092157994.1 or WP_092159107.1 or WP_092161365.1 | -
Sodium proton antiporter (H:NA is 1.5) | 2 Sodium [cytosol] + 3 H+ [extracellular space] -> 3 H+ [cytosol] + 2 Sodium [extracellular space] | several | - | WP_092158478.1 | -
Ammonia reversible transport | Ammonium [extracellular space] <-> Ammonium [cytosol] | several | - | WP_092158579.1 or WP_092161868.1 (can also be spontaneous) | -
NMN permease | NMN [extracellular space] -> NMN [cytosol] | several | - | WP_092162974.1 | -
NO transport (diffusion) | Nitric oxide [extracellular space] <-> Nitric oxide [cytosol] | several | - | - | -
O2 transport  diffusion | O2 [extracellular space] <-> O2 [cytosol] | several | - | none (spontaneous) | -
Phosphate reversible transport via symport | H+ [extracellular space] + Phosphate [extracellular space] <-> H+ [cytosol] + Phosphate [cytosol] | several | - | WP_092157761.1 or WP_092160306.1 or WP_092163516.1 | -
L proline reversible transport via proton symport | H+ [extracellular space] + L-Proline [extracellular space] <-> H+ [cytosol] + L-Proline [cytosol] | several | - | WP_092159091.1 | -
SO4t4 2 | 2 Sodium [extracellular space] + Sulfate [extracellular space] -> 2 Sodium [cytosol] + Sulfate [cytosol] | several | - | WP_092162235.1 | -
Spermidine transport out via proton antiport | Spermidine [cytosol] + H+ [extracellular space] -> H+ [cytosol] + Spermidine [extracellular space] | several | - | WP_092160178.1 | -
Succintate transport via proton symport (3 H) | 3 H+ [extracellular space] + Succinate [extracellular space] -> 3 H+ [cytosol] + Succinate [cytosol] | several | - | WP_092158901.1 | -
Uracil transport via facilated diffusion | Uracil [extracellular space] <-> Uracil [cytosol] | several | - | WP_092158960.1 | -
Uridine transport in via proton symport | H+ [extracellular space] + Uridine [extracellular space] -> H+ [cytosol] + Uridine [cytosol] | several | - | WP_092163459.1 | -

Subsystem: Transport, extracellular